Isopentenyl diphosphate biosynthesis via mevalonate pathway in Candidatus Methanomethylophilus alvi Mx1201

Class: Isoprenoid biosynthesis. Proteins placed by automatic annotation (unreviewed entries).

Other members. Genes: MMALV_03600 (M9SCA7)
